RNA biosynthesis > organelle machinery > RNA polymerase activities > plastid-encoded RNA polymerase (PEP) complex > essential co-factor components
Gossypium hirsutum, MapMan bin assignment (PLAZA 5.0)

Identifier: 15.6.1.2.2
Parent bin: RNA biosynthesis > organelle machinery > RNA polymerase activities > plastid-encoded RNA polymerase (PEP) complex
Child terms with annotated genes: RNA biosynthesis > organelle machinery > RNA polymerase activities > plastid-encoded RNA polymerase (PEP) complex > essential co-factor components > component PAP1/TAC3 (2); RNA biosynthesis > organelle machinery > RNA polymerase activities > plastid-encoded RNA polymerase (PEP) complex > essential co-factor components > component PAP10/TrxZ (2); RNA biosynthesis > organelle machinery > RNA polymerase activities > plastid-encoded RNA polymerase (PEP) complex > essential co-factor components > component PAP11/MURE (4); RNA biosynthesis > organelle machinery > RNA polymerase activities > plastid-encoded RNA polymerase (PEP) complex > essential co-factor components > component FLN2 (2); RNA biosynthesis > organelle machinery > RNA polymerase activities > plastid-encoded RNA polymerase (PEP) complex > essential co-factor components > component PAP2/TAC2 (2); RNA biosynthesis > organelle machinery > RNA polymerase activities > plastid-encoded RNA polymerase (PEP) complex > essential co-factor components > component PAP3/TAC10 (2); RNA biosynthesis > organelle machinery > RNA polymerase activities > plastid-encoded RNA polymerase (PEP) complex > essential co-factor components > component PAP4/FSD3 (2); RNA biosynthesis > organelle machinery > RNA polymerase activities > plastid-encoded RNA polymerase (PEP) complex > essential co-factor components > component PAP5/TAC12 (2); RNA biosynthesis > organelle machinery > RNA polymerase activities > plastid-encoded RNA polymerase (PEP) complex > essential co-factor components > component PAP6/FLN1 (1); RNA biosynthesis > organelle machinery > RNA polymerase activities > plastid-encoded RNA polymerase (PEP) complex > essential co-factor components > component PAP7/TAC14 (3); RNA biosynthesis > organelle machinery > RNA polymerase activities > plastid-encoded RNA polymerase (PEP) complex > essential co-factor components > component PAP8/TAC6 (2); RNA biosynthesis > organelle machinery > RNA polymerase activities > plastid-encoded RNA polymerase (PEP) complex > essential co-factor components > component PAP9/FSD2 (2)

RNA biosynthesis > organelle machinery > RNA polymerase activities > plastid-encoded RNA polymerase (PEP) complex > essential co-factor components > component PAP1/TAC3 (2):
- Gohir.D13G106200
- Gohir.A13G103100

RNA biosynthesis > organelle machinery > RNA polymerase activities > plastid-encoded RNA polymerase (PEP) complex > essential co-factor components > component PAP10/TrxZ (2):
- Gohir.A10G186600
- Gohir.D10G193500

RNA biosynthesis > organelle machinery > RNA polymerase activities > plastid-encoded RNA polymerase (PEP) complex > essential co-factor components > component PAP11/MURE (4):
- Gohir.A03G016800
- Gohir.A12G229900
- Gohir.D03G151100
- Gohir.D12G231000

RNA biosynthesis > organelle machinery > RNA polymerase activities > plastid-encoded RNA polymerase (PEP) complex > essential co-factor components > component FLN2 (2):
- Gohir.A12G160200
- Gohir.D12G163600

RNA biosynthesis > organelle machinery > RNA polymerase activities > plastid-encoded RNA polymerase (PEP) complex > essential co-factor components > component PAP2/TAC2 (2):
Gohir.A12G276600 Gohir.D12G277600

RNA biosynthesis > organelle machinery > RNA polymerase activities > plastid-encoded RNA polymerase (PEP) complex > essential co-factor components > component PAP3/TAC10 (2):
Gohir.A07G053200, Gohir.D07G057600

RNA biosynthesis > organelle machinery > RNA polymerase activities > plastid-encoded RNA polymerase (PEP) complex > essential co-factor components > component PAP4/FSD3 (2):
- Gohir.D13G060300
- Gohir.A13G061700

RNA biosynthesis > organelle machinery > RNA polymerase activities > plastid-encoded RNA polymerase (PEP) complex > essential co-factor components > component PAP5/TAC12 (2):
Gohir.D05G148400, Gohir.A05G146100

RNA biosynthesis > organelle machinery > RNA polymerase activities > plastid-encoded RNA polymerase (PEP) complex > essential co-factor components > component PAP6/FLN1 (1):
- Gohir.A09G162800

RNA biosynthesis > organelle machinery > RNA polymerase activities > plastid-encoded RNA polymerase (PEP) complex > essential co-factor components > component PAP7/TAC14 (3):
Gohir.A05G011700 Gohir.D05G012700 Gohir.D05G012400

RNA biosynthesis > organelle machinery > RNA polymerase activities > plastid-encoded RNA polymerase (PEP) complex > essential co-factor components > component PAP8/TAC6 (2):
- Gohir.D02G078200
- Gohir.A02G071000

RNA biosynthesis > organelle machinery > RNA polymerase activities > plastid-encoded RNA polymerase (PEP) complex > essential co-factor components > component PAP9/FSD2 (2):
Gohir.A07G045200, Gohir.D07G049600
